Organism: Ananas comosus
Source: MapMan bin assignment (PLAZA 5.0)

Regulatory subunit SSU/IDS12 (1):
LOC109714539

MapMan bin: Secondary metabolism > terpenoids > isoprenyl diphosphate biosynthesis > geranyl diphosphate synthase complex
Identifier: 9.1.3.1
Parent bin: Secondary metabolism > terpenoids > isoprenyl diphosphate biosynthesis
Child terms with annotated genes: Secondary metabolism > terpenoids > isoprenyl diphosphate biosynthesis > geranyl diphosphate synthase complex > regulatory subunit SSU/IDS12 (1)
